Organism: Brassica rapa
Source: MapMan bin assignment (PLAZA 5.0)

Deoxyhypusine synthase (2):
BraA02t04865Z, BraA10t45083Z

Deoxyhypusine hydroxylase (2):
BraA07t30048Z, BraA09t40540Z

MapMan bin: Protein biosynthesis > translation elongation > eEF5 poly-P/G elongation factor activity > regulatory eEF5 hypusination
Identifier: 17.5.3.2
Parent bin: Protein biosynthesis > translation elongation > eEF5 poly-P/G elongation factor activity
Child terms with annotated genes: Protein biosynthesis > translation elongation > eEF5 poly-P/G elongation factor activity > regulatory eEF5 hypusination > deoxyhypusine synthase (2); Protein biosynthesis > translation elongation > eEF5 poly-P/G elongation factor activity > regulatory eEF5 hypusination > deoxyhypusine hydroxylase (2)
